Organism: Nocardia macrotermitis. Proteins placed by automatic annotation (unreviewed entries).

Sub-pathway: cob(II)yrinate a,c-diamide from precorrin-2 (aerobic route)
Step 9 of 10: hydrogenobyrinic acid a,c-diamide synthase (glutamine-hydrolyzing) (EC 6.3.5.9). Genes: cbiA (NRB20_16870, A0A7K0CYV0)
  hydrogenobyrinate + 2 L-glutamine + 2 ATP + 2 H2O = hydrogenobyrinate a,c-diamide + 2 L-glutamate + 2 ADP + 2 phosphate + 2 H(+) [RHEA:12544]

Sub-pathway: adenosylcobalamin from cob(II)yrinate a,c-diamide
Step 2 of 7: corrinoid adenosyltransferase (EC 2.5.1.17). Genes: NRB20_65840 (A0A7K0DF38)
  2 cob(II)yrinate a,c diamide + reduced [electron-transfer flavoprotein] + 2 ATP = 2 adenosylcob(III)yrinate a,c-diamide + 2 triphosphate + oxidized [electron-transfer flavoprotein] + 3 H(+) [RHEA:11528]
  2 cob(II)alamin + reduced [electron-transfer flavoprotein] + 2 ATP = 2 adenosylcob(III)alamin + 2 triphosphate + oxidized [electron-transfer flavoprotein] + 3 H(+) [RHEA:28671]
Step 7 of 7: adenosylcobinamide-GDP ribazoletransferase (EC 2.7.8.26). Genes: cobS (NRB20_44650, A0A7K0D6H0)
  alpha-ribazole 5'-phosphate + adenosylcob(III)inamide-GDP = adenosylcob(III)alamin 5'-phosphate + GMP + H(+) [RHEA:23560]
  alpha-ribazole + adenosylcob(III)inamide-GDP = adenosylcob(III)alamin + GMP + H(+) [RHEA:16049]

Not placed at a step:
Member: nicotinate-nucleotide--dimethylbenzimidazole phosphoribosyltransferase (EC 2.4.2.21). Genes: cobT (NRB20_44660, A0A7K0D6H1)
  5,6-dimethylbenzimidazole + nicotinate beta-D-ribonucleotide = alpha-ribazole 5'-phosphate + nicotinate + H(+) [RHEA:11196]
Other members. Genes: cobK (NRB20_03030, A0A7K0CUS4), cobH (NRB20_03000, A0A7K0CUT1), cobL (NRB20_03040, A0A7K0CUW7), cobIJ (NRB20_03010, A0A7K0CUX4), cobQ_2 (NRB20_16780, A0A7K0CYN8), cobM (NRB20_22630, A0A7K0D0G2), cobD (NRB20_35090, A0A7K0D6E1)

Pathway: adenosylcobalamin biosynthesis (cofactor biosynthesis) in Nocardia macrotermitis.
